Polyunsaturated fatty acid biosynthesis in Falco tinnunculus

Class: Lipid metabolism. Proteins placed by automatic annotation (unreviewed entries).

Member: very-long-chain 3-oxoacyl-CoA synthase (EC 2.3.1.199). Genes: ELOVL2 (A0A8C4UE40)
  a very-long-chain acyl-CoA + malonyl-CoA + H(+) = a very-long-chain 3-oxoacyl-CoA + CO2 + CoA [RHEA:32727]
Member: very-long-chain 3-oxoacyl-CoA synthase (EC 2.3.1.199). Genes: ELOVL5 (A0A8C4UMJ7)
  a very-long-chain acyl-CoA + malonyl-CoA + H(+) = a very-long-chain 3-oxoacyl-CoA + CO2 + CoA [RHEA:32727]
  (5Z,8Z,11Z,14Z)-eicosatetraenoyl-CoA + malonyl-CoA + H(+) = (7Z,10Z,13Z,16Z)-3-oxodocosatetraenoyl-CoA + CO2 + CoA [RHEA:36475]
  (9Z)-octadecenoyl-CoA + malonyl-CoA + H(+) = 3-oxo-(11Z)-eicosenoyl-CoA + CO2 + CoA [RHEA:36511]
  (9Z,12Z,15Z)-octadecatrienoyl-CoA + malonyl-CoA + H(+) = (11Z,14Z,17Z)-3-oxoeicosatrienoyl-CoA + CO2 + CoA [RHEA:36523]
  (9Z,12Z)-octadecadienoyl-CoA + malonyl-CoA + H(+) = (11Z,14Z)-3-oxoicosa-11,14-dienoyl-CoA + CO2 + CoA [RHEA:36503]
  (11Z)-octadecenoyl-CoA + malonyl-CoA + H(+) = 3-oxo-(13Z)-eicosenoyl-CoA + CO2 + CoA [RHEA:39679]
  (9Z)-hexadecenoyl-CoA + malonyl-CoA + H(+) = 3-oxo-(11Z)-octadecenoyl-CoA + CO2 + CoA [RHEA:39675]
  (6Z,9Z,12Z,15Z)-octadecatetraenoyl-CoA + malonyl-CoA + H(+) = 3-oxo-(8Z,11Z,14Z,17Z)-eicosatetraenoyl-CoA + CO2 + CoA [RHEA:35391]
  (6Z,9Z,12Z)-octadecatrienoyl-CoA + malonyl-CoA + H(+) = 3-oxo-(8Z,11Z,14Z)-eicosatrienoyl-CoA + CO2 + CoA [RHEA:35379]
Other members. Genes: ENSFTIG00000012605.1 (A0A8C4UYI0), ENSFTIG00000012823.1 (A0A8C4UYU4), ENSFTIG00000012578.1 (A0A8C4UZZ8)
